Organism: Solanum tuberosum
Source: MapMan bin assignment (PLAZA 5.0)

Genes assigned to this bin (1):
- LOC102585395 (protein COFACTOR ASSEMBLY OF COMPLEX C SUBUNIT B CCB2, chloroplastic)

MapMan bin: Photosynthesis > photophosphorylation > cytochrome b6/f complex > assembly > CCB cytochrome b6 maturation system (system IV) > assembly factor (CCB2)
Identifier: 1.1.2.9.1.2
Parent bin: Photosynthesis > photophosphorylation > cytochrome b6/f complex > assembly > CCB cytochrome b6 maturation system (system IV)
